Gut microbiome atlas model msp_1000: Reactions with no subsystem (part 1 of 2)
Organism: unclassified Barnesiellaceae (metagenomic species pangenome msp_1000)
318 reactions.

1. Triphosphate phosphohydrolase, EC 3.6.1.25, 3.6.1.1
   Phosphate + PPi -> H2O + Triphosphate  (cytosol)

2. ATP:polyphosphate phosphotransferase, EC 2.7.4.1
   ADP + H+ + Triphosphate -> ATP + PPi  (cytosol)

3. adenylate kinase (Inorganic triphosphate), EC 2.7.4.3
   AMP + H+ + Triphosphate <-> ADP + PPi  (cytosol)

4. Adenosine 3',5'-bisphosphate 3'(2')-phosphohydrolase, EC 3.1.3.7
   H2O + Adenosine 3-5-bisphosphate -> Phosphate + AMP + H+  (cytosol)

5. 1L-myo-Inositol-1-phosphate lyase (isomerizing), EC 5.5.1.4
   Inositol 1-phosphate <-> D-glucose-6-phosphate  (cytosol)

6. D-Glucose-6-phosphate ketol-isomerase, EC 5.3.1.9
   D-glucose-6-phosphate <-> D-fructose-6-phosphate  (cytosol)

7. Pyrophosphate:D-fructose-6-phosphate 1-phosphotransferase, EC 2.7.1.90
   PPi + D-fructose-6-phosphate -> Phosphate + H+ + D-fructose-1,6-bisphosphate  (cytosol)

8. CTP:D-fructose-6-phosphate 1-phosphotransferase, EC 2.7.1.11
   CTP + D-fructose-6-phosphate -> CDP + D-fructose-1,6-bisphosphate  (cytosol)

9. CTP:pyruvate O2-phosphotransferase, EC 2.7.1.40
   Phosphoenolpyruvate + CDP -> Pyruvate + CTP  (cytosol)

10. L-2,4-Diaminobutanoate:pyruvate aminotransferase, EC 2.6.1.46
   Pyruvate + L-2,4-Diaminobutyrate <-> L-Alanine + L-Aspartate4-semialdehyde  (cytosol)

11. N-Acetylmuramoyl-Ala amidohydrolase, EC 3.5.1.28
   H2O + N-Acetylmuramoyl-Ala <-> L-Alanine + N-Acetyl-D-muramoate  (cytosol)

12. N-Acetylmuramoyl-Ala amidohydrolase, EC 3.5.1.28
   H2O + N-Acetylmuramoyl-Ala <-> L-Alanine + N-Acetylmuramate  (cytosol)

13. Biomass_Bacteria
   54.613 H2O + 59.98 ATP + 0.001787 NAD + 4.5e-05 NADH + 0.000335 NADPH + 0.000112 NADP + 0.000168 CoA + 0.01128 NH3 + 0.000223 FAD + 0.000223 Pyridoxal phosphate + 0.000223 S-Adenosyl-L-methionine + 0.000279 Acetyl-CoA + 0.2557 L-Glutamate + 0.000223 Heme + 0.003008 Mn2+ + 0.5953 Glycine + 0.003008 Zn2+ + 0.4991 L-Alanine + 0.2091 GTP + 0.3334 L-Lysine + 0.2342 L-Aspartate + 0.000223 GSH + 0.00376 Sulfate + 0.2874 L-Arginine + 0.1298 CTP + 0.2557 L-Glutamine + 0.2097 L-Serine + 0.000223 TPP + 0.003008 Cu2+ + 0.1493 L-Methionine + 0.1401 UTP + 0.004512 Ca2+ + 0.05523 L-Tryptophan + 0.18 L-Phenylalanine + 0.134 L-Tyrosine + 3.1e-05 Malonyl-CoA + 9.8e-05 Succinyl-CoA + 0.08899 L-Cysteine + 0.000223 Tetrahydrofolate + 0.004512 Cl- + 0.4378 L-Leucine + 0.02481 dATP + 0.03327 Putrescine + 0.0921 L-Histidine + 0.000223 5-10-Methylenetetrahydrofolate + 0.2148 L-Proline + 0.2342 L-Asparagine + 0.003008 Co2+ + 0.4119 L-Valine + 0.2465 L-Threonine + 0.000223 10-Formyltetrahydrofolate + 0.000223 Chorismate + 0.000223 Riboflavin + 0.02561 dGTP + 0.007519 Mg + 0.006744 Spermidine + 0.2823 L-Isoleucine + 0.000223 5-Methyltetrahydrofolate + 0.02561 dCTP + 0.02481 TTP + 0.000223 Siroheme + 5.5e-05 Bactoprenyl diphosphate + 0.006767 Fe2+ + 0.006767 fe3 + 0.001345 two linked disacharide tripeptide murein units (uncrosslinked, middle of chain) + 0.000605 two disacharide linked murein units, tripeptide crosslinked tetrapeptide (A2pm->D-ala) (middle of chain) + 0.005381 two linked disacharide tetrapeptide murein units (uncrosslinked, middle of chain) + 0.005448 two disacharide linked murein units, tetrapeptide corsslinked tetrapeptide (A2pm->D-ala) (middle of chain) + 0.000673 three disacharide linked murein units (tetrapeptide crosslinked tetrapeptide (A2pm->D-ala) & tetrapeptide corsslinked tetrapeptide (A2pm->D-ala)) (middle of chain) -> 59.81 ADP + 58.8062 Phosphate + 0.7498 PPi + 59.81 H+ + Biomass  (cytosol)

14. 2-Acetolactate pyruvate-lyase (carboxylating), EC 2.2.1.6
   TPP + ALCTT <-> Pyruvate + 2-Hydroxyethyl-ThPP  (cytosol)

15. rxn05938, EC 1.2.7.1
   CoA + Pyruvate + Oxidizedferredoxin -> CO2 + Acetyl-CoA + H+ + Reducedferredoxin  (cytosol)

16. Acetyl-CoA:maltose O-acetyltransferase, EC 2.3.1.79
   Acetyl-CoA + Maltose -> CoA + Acetyl-maltose  (cytosol)

17. Acyl-CoA:beta-D-galactoside 6-acetyltransferase, EC 2.3.1.18
   Acetyl-CoA + beta-D-Galactoside -> CoA + 6-Acetyl-beta-D-galactoside  (cytosol)

18. D-glucose O-acetyltransferase, EC 2.3.1.79
   Acetyl-CoA + D-Glucose -> CoA + 6-Acetyl-D-glucose  (cytosol)

19. Spermidine acetyltransferase (N8), EC 2.3.1.57
   Acetyl-CoA + Spermidine -> CoA + H+ + N8-Acetylspermidine  (cytosol)

20. Spermidine acetyltransferase (spermine), EC 2.3.1.57
   2 Acetyl-CoA + Spermine -> 2 CoA + 2 H+ + N1,N12-Diacetylspermine  (cytosol)

21. L-Glutamate:ferredoxin oxidoreductase (transaminating), EC 1.4.7.1
   2 L-Glutamate + Oxidizedferredoxin <-> 2-Oxoglutarate + L-Glutamine + 2 H+ + Reducedferredoxin  (cytosol)

22. 4-Hydroxy-L-glutamate:2-oxoglutarate aminotransferase, EC 2.6.1.23, 2.6.1.1
   2-Oxoglutarate + 4-Hydroxy-L-glutamate <-> L-Glutamate + 4-Hydroxy-2-oxoglutarate  (cytosol)

23. 10-Formyltetrahydrofolate:L-glutamate ligase (ADP-forming), EC 6.3.2.12, 6.3.2.17
   ATP + L-Glutamate + 10-Formyltetrahydrofolate -> ADP + Phosphate + H+ + 10-Formyl-THF-L-glutamate  (cytosol)

24. 10-Formyltetrahydrofolyl L-glutamate:L-glutamate gamma-ligase, EC 6.3.2.17
   ATP + L-Glutamate + 10-Formyl-THF-L-glutamate -> ADP + Phosphate + H+ + 10-Formyl-THF-polyglutamate  (cytosol)

25. 2-oxoglutarate synthase (rev), EC 1.2.7.3
   CO2 + H+ + Succinyl-CoA + Reducedferredoxin <-> CoA + 2-Oxoglutarate + Oxidizedferredoxin  (cytosol)

26. rxn11732, EC 1.1.1.95
   NADH + 2-Oxoglutarate + H+ -> NAD + 2-Hydroxyglutarate  (cytosol)

27. Ferredoxin:NADP+ oxidoreductase, EC 1.18.1.2
   NADP + H+ + Reducedferredoxin <-> NADPH + Oxidizedferredoxin  (cytosol)

28. 2-oxobutanoate:ferredoxin 2-oxidoreductase (CoA-propionylating), EC 1.2.7.1, 1.2.7.2
   CoA + 2-Oxobutyrate + Oxidizedferredoxin <-> CO2 + H+ + Propionyl-CoA + Reducedferredoxin  (cytosol)

29. 3-(indol-3-yl)pyruvate:ferredoxin oxidoreductase, EC 1.2.7.8
   CO2 + H+ + S-2-(Indol-3-yl)acetyl-CoA + Reducedferredoxin -> CoA + Indolepyruvate + Oxidizedferredoxin  (cytosol)

30. PDH2, EC 1.2.7.1
   CoA + Pyruvate + FMN + H+ -> CO2 + Acetyl-CoA + FMNH2  (cytosol)

31. TMDSf, EC 2.1.1.45
   5-10-Methylenetetrahydrofolate + dUMP + FMNH2 <-> FMN + Tetrahydrofolate + dTMP  (cytosol)

32. rxn90004, EC 2.7.1.40
   Pyruvate + dCTP <-> Phosphoenolpyruvate + dCDP  (cytosol)

33. UTP:pyruvate O2-phosphotransferase, EC 2.7.1.40
   UDP + Phosphoenolpyruvate -> Pyruvate + UTP  (cytosol)

34. rxn90005, EC 2.7.1.40
   Pyruvate + TTP <-> Phosphoenolpyruvate + dTDP  (cytosol)

35. ITP:pyruvate O2-phosphotransferase, EC 2.7.1.40
   Phosphoenolpyruvate + IDP -> Pyruvate + ITP  (cytosol)

36. ITP:D-fructose-6-phosphate 1-phosphotransferase, EC 2.7.1.11
   ITP + D-fructose-6-phosphate -> IDP + D-fructose-1,6-bisphosphate  (cytosol)

37. adentylate kinase (ITP), EC 2.7.4.3
   AMP + ITP <-> ADP + IDP  (cytosol)

38. ITP:Sedoheptulose 7-phosphate 1-phosphotransferase, EC 2.7.1.11
   ITP + Sedoheptulose7-phosphate -> IDP + Sedoheptulose 1,7-bisphosphate  (cytosol)

39. UTP:D-fructose-6-phosphate 1-phosphotransferase, EC 2.7.1.11
   UTP + D-fructose-6-phosphate -> UDP + D-fructose-1,6-bisphosphate  (cytosol)

40. UTP:Sedoheptulose 7-phosphate 1-phosphotransferase, EC 2.7.1.11
   UTP + Sedoheptulose7-phosphate -> UDP + Sedoheptulose 1,7-bisphosphate  (cytosol)

41. (S)-2-Aceto-2-hydroxybutanoate pyruvate-lyase (carboxylating), EC 2.2.1.6
   2-Oxobutyrate + 2-Hydroxyethyl-ThPP -> TPP + 2-Aceto-2-hydroxybutanoate  (cytosol)

42. D-xylulose-5-phosphate:thiamin diphosphate, EC 2.2.1.1, 2.2.1.3
   TPP + D-Xylulose5-phosphate <-> Glyceraldehyde3-phosphate + 2-(1,2-Dihydroxyethyl)-TPP  (cytosol)

43. D-Sedoheptulose-7-phosphate:thiamin diphosphate, EC 2.2.1.1
   TPP + Sedoheptulose7-phosphate <-> ribose-5-phosphate + 2-(1,2-Dihydroxyethyl)-TPP  (cytosol)

44. thiamin diphosphatase, extracellular, EC 3.1.3.2
   2 H2O + TPP -> 2 Phosphate + 2 H+ + Thiamin  (cytosol)

45. CTP:Sedoheptulose 7-phosphate 1-phosphotransferase, EC 2.7.1.11
   CTP + Sedoheptulose7-phosphate -> CDP + Sedoheptulose 1,7-bisphosphate  (cytosol)

46. CDP-diacylglycerol synthetase (n-C12:0), EC 2.7.7.41
   CTP + 1,2-didodecanoyl-sn-glycerol 3-phosphate <-> PPi + CDP-1,2-didodecanoylglycerol  (cytosol)

47. Phosphatidylglycerol synthase (n-C12:0), EC 2.7.8.5
   Glycerol-3-phosphate + CDP-1,2-didodecanoylglycerol <-> CMP + Phosphatidylglycerophosphate didodecanoyl  (cytosol)

48. Phosphatidylserine syntase (n-C12:0), EC 2.7.8.8
   L-Serine + CDP-1,2-didodecanoylglycerol -> CMP + H+ + phosphatidylserine didodecanoyl  (cytosol)

49. Phosphatidylserine decarboxylase (n-C12:0), EC 4.1.1.65
   2 H+ + phosphatidylserine didodecanoyl <-> CO2 + phosphatidylethanolamine didodecanoyl  (cytosol)

50. CDP-diacylglycerol synthetase (n-C14:0), EC 2.7.7.41
   CTP + 1,2-ditetradecanoyl-sn-glycerol 3-phosphate <-> PPi + CDP-1,2-ditetradecanoylglycerol  (cytosol)

51. Phosphatidylglycerol synthase (n-C14:0), EC 2.7.8.5
   Glycerol-3-phosphate + CDP-1,2-ditetradecanoylglycerol <-> CMP + Phosphatidylglycerophosphate ditetradecanoyl  (cytosol)

52. Phosphatidylserine syntase (n-C14:0), EC 2.7.8.8
   L-Serine + CDP-1,2-ditetradecanoylglycerol -> CMP + H+ + phosphatidylserine ditetradecanoyl  (cytosol)

53. Phosphatidylserine decarboxylase (n-C14:0), EC 4.1.1.65
   2 H+ + phosphatidylserine ditetradecanoyl <-> CO2 + phosphatidylethanolamine ditetradecanoyl  (cytosol)

54. CDP-diacylglycerol synthetase (n-C14:1), EC 2.7.7.41
   CTP + 1,2-ditetradec-7-enoyl-sn-glycerol 3-phosphate <-> PPi + CDP-1,2-ditetradec-7-enoylglycerol  (cytosol)

55. Phosphatidylglycerol synthase (n-C14:1), EC 2.7.8.5
   Glycerol-3-phosphate + CDP-1,2-ditetradec-7-enoylglycerol <-> CMP + Phosphatidylglycerophosphate ditetradec-7-enoyl  (cytosol)

56. Phosphatidylserine syntase (n-C14:1), EC 2.7.8.8
   L-Serine + CDP-1,2-ditetradec-7-enoylglycerol -> CMP + H+ + phosphatidylserine ditetradec-7-enoyl  (cytosol)

57. Phosphatidylserine decarboxylase (n-C14:1), EC 4.1.1.65
   2 H+ + phosphatidylserine ditetradec-7-enoyl <-> CO2 + phosphatidylethanolamine ditetradec-7-enoyl  (cytosol)

58. CDP-diacylglycerol synthetase (n-C16:0), EC 2.7.7.41
   CTP + 1,2-dihexadecanoyl-sn-glycerol 3-phosphate <-> PPi + CDP-1,2-dihexadecanoylglycerol  (cytosol)

59. Phosphatidylglycerol synthase (n-C16:0), EC 2.7.8.5
   Glycerol-3-phosphate + CDP-1,2-dihexadecanoylglycerol -> CMP + Phosphatidylglycerophosphate dihexadecanoyl  (cytosol)

60. Phosphatidylserine syntase (n-C16:0), EC 2.7.8.8
   L-Serine + CDP-1,2-dihexadecanoylglycerol -> CMP + H+ + phosphatidylserine dihexadecanoyl  (cytosol)

61. Phosphatidylserine decarboxylase (n-C16:0), EC 4.1.1.65
   2 H+ + phosphatidylserine dihexadecanoyl <-> CO2 + phosphatidylethanolamine dihexadecanoyl  (cytosol)

62. CDP-diacylglycerol synthetase (n-C16:1), EC 2.7.7.41
   CTP + 1,2-dihexadec-9-enoyl-sn-glycerol 3-phosphate <-> PPi + CDP-1,2-dihexadec-9-enoylglycerol  (cytosol)

63. Phosphatidylglycerol synthase (n-C16:1), EC 2.7.8.5
   Glycerol-3-phosphate + CDP-1,2-dihexadec-9-enoylglycerol <-> CMP + Phosphatidylglycerophosphate dihexadec-9-enoyl  (cytosol)

64. Phosphatidylserine syntase (n-C16:1), EC 2.7.8.8
   L-Serine + CDP-1,2-dihexadec-9-enoylglycerol -> CMP + H+ + phosphatidylserine dihexadec-9-enoyl  (cytosol)

65. Phosphatidylserine decarboxylase (n-C16:1), EC 4.1.1.65
   2 H+ + phosphatidylserine dihexadec-9-enoyl <-> CO2 + phosphatidylethanolamine dihexadec-9enoyl  (cytosol)

66. CDP-diacylglycerol synthetase (n-C18:0), EC 2.7.7.41
   CTP + 1,2-dioctadecanoyl-sn-glycerol 3-phosphate <-> PPi + CDP-1,2-dioctadecanoylglycerol  (cytosol)

67. Phosphatidylglycerol synthase (n-C18:0), EC 2.7.8.5
   Glycerol-3-phosphate + CDP-1,2-dioctadecanoylglycerol <-> CMP + Phosphatidylglycerophosphate dioctadecanoyl  (cytosol)

68. Phosphatidylserine syntase (n-C18:0), EC 2.7.8.8
   L-Serine + CDP-1,2-dioctadecanoylglycerol -> CMP + H+ + phosphatidylserine dioctadecanoyl  (cytosol)

69. Phosphatidylserine decarboxylase (n-C18:0), EC 4.1.1.65
   2 H+ + phosphatidylserine dioctadecanoyl <-> CO2 + phosphatidylethanolamine dioctadecanoyl  (cytosol)

70. CDP-diacylglycerol synthetase (n-C18:1), EC 2.7.7.41
   CTP + 1,2-dioctadec-11-enoyl-sn-glycerol 3-phosphate <-> PPi + CDP-1,2-dioctadec-11-enoylglycerol  (cytosol)

71. Phosphatidylglycerol synthase (n-C18:1), EC 2.7.8.5
   Glycerol-3-phosphate + CDP-1,2-dioctadec-11-enoylglycerol <-> CMP + Phosphatidylglycerophosphate dioctadec-11-enoyl  (cytosol)

72. Phosphatidylserine syntase (n-C18:1), EC 2.7.8.8
   L-Serine + CDP-1,2-dioctadec-11-enoylglycerol -> CMP + H+ + phosphatidylserine dioctadec-11-enoyl  (cytosol)

73. Phosphatidylserine decarboxylase (n-C18:1), EC 4.1.1.65
   2 H+ + phosphatidylserine dioctadec-11-enoyl <-> CO2 + phosphatidylethanolamine dioctadec-11-enoyl  (cytosol)

74. ribonucleoside-triphosphate reductase (CTP) (flavodoxin)
   CTP + flavodoxin (reduced) <-> H2O + dCTP + flavodoxin (oxidized)  (cytosol)

75. flavodoxin reductase (NADPH), EC 1.18.1.2
   NADPH + H+ + flavodoxin (oxidized) <-> NADP + flavodoxin (reduced)  (cytosol)

76. ribonucleoside-triphosphate reductase (ATP) (flavodoxin)
   ATP + flavodoxin (reduced) <-> H2O + dATP + flavodoxin (oxidized)  (cytosol)

77. phosphopantothenate-cysteine ligase, EC 6.3.2.5
   CTP + L-Cysteine + 4-phosphopantothenate -> Phosphate + H+ + CDP + (R)-4'-Phosphopantothenoyl-L-cysteine  (cytosol)

78. isoheptadecanoyl-phosphatidate cytidylyltransferase, EC 2.7.7.41
   CTP + 1,2-diisoheptadecanoyl-sn-glycerol 3-phosphate <-> PPi + CDP-1,2-diisoheptadecanoylglycerol  (cytosol)

79. isoheptadecanoyl-CDPdiacylglycerol-serine O-phosphatidyltransferase, EC 2.7.8.8
   L-Serine + CDP-1,2-diisoheptadecanoylglycerol -> CMP + H+ + Diisoheptadecanoylphosphatidylserine  (cytosol)

80. isoheptadecanoyl-CDPdiacylglycerol:sn-glycerol-3-phosphate 3-phosphatidyltransferase, EC 2.7.8.5
   Glycerol-3-phosphate + CDP-1,2-diisoheptadecanoylglycerol -> CMP + Diisoheptadecanoylphosphatidylglycerophosphate  (cytosol)

81. anteisoheptadecanoyl-phosphatidate cytidylyltransferase, EC 2.7.7.41
   CTP + 1,2-dianteisoheptadecanoyl-sn-glycerol 3-phosphate <-> PPi + CDP-1,2-dianteisoheptadecanoylglycerol  (cytosol)

82. anteisoheptadecanoyl-CDPdiacylglycerol-serine O-phosphatidyltransferase, EC 2.7.8.8
   L-Serine + CDP-1,2-dianteisoheptadecanoylglycerol -> CMP + H+ + Dianteisoheptadecanoylphosphatidylserine  (cytosol)

83. anteisoheptadecanoyl-CDPdiacylglycerol:sn-glycerol-3-phosphate 3-phosphatidyltransferase, EC 2.7.8.5
   Glycerol-3-phosphate + CDP-1,2-dianteisoheptadecanoylglycerol -> CMP + Dianteisoheptadecanoylphosphatidylglycerophosphate  (cytosol)

84. isotetradecanoyl-phosphatidate cytidylyltransferase, EC 2.7.7.41
   CTP + 1,2-diisotetradecanoyl-sn-glycerol 3-phosphate <-> PPi + CDP-1,2-diisotetradecanoylglycerol  (cytosol)

85. isotetradecanoyl-CDPdiacylglycerol-serine O-phosphatidyltransferase, EC 2.7.8.8
   L-Serine + CDP-1,2-diisotetradecanoylglycerol -> CMP + H+ + Diisotetradecanoylphosphatidylserine  (cytosol)

86. isotetradecanoyl-CDPdiacylglycerol:sn-glycerol-3-phosphate 3-phosphatidyltransferase, EC 2.7.8.5
   Glycerol-3-phosphate + CDP-1,2-diisotetradecanoylglycerol -> CMP + Diisotetradecanoylphosphatidylglycerophosphate  (cytosol)

87. isopentadecanoyl-phosphatidate cytidylyltransferase, EC 2.7.7.41
   CTP + 1,2-diisopentadecanoyl-sn-glycerol 3-phosphate <-> PPi + CDP-1,2-diisopentadecanoylglycerol  (cytosol)

88. isopentadecanoyl-CDPdiacylglycerol-serine O-phosphatidyltransferase, EC 2.7.8.8
   L-Serine + CDP-1,2-diisopentadecanoylglycerol -> CMP + H+ + Diisopentadecanoylphosphatidylserine  (cytosol)

89. isopentadecanoyl-CDPdiacylglycerol:sn-glycerol-3-phosphate 3-phosphatidyltransferase, EC 2.7.8.5
   Glycerol-3-phosphate + CDP-1,2-diisopentadecanoylglycerol -> CMP + Diisopentadecanoylphosphatidylglycerophosphate  (cytosol)

90. anteisopentadecanoyl-phosphatidate cytidylyltransferase, EC 2.7.7.41
   CTP + 1,2-dianteisopentadecanoyl-sn-glycerol 3-phosphate <-> PPi + CDP-1,2-dianteisopentadecanoylglycerol  (cytosol)

91. anteisopentadecanoyl-CDPdiacylglycerol-serine O-phosphatidyltransferase, EC 2.7.8.8
   L-Serine + CDP-1,2-dianteisopentadecanoylglycerol -> CMP + H+ + Dianteisopentadecanoylphosphatidylserine  (cytosol)

92. anteisopentadecanoyl-CDPdiacylglycerol:sn-glycerol-3-phosphate 3-phosphatidyltransferase, EC 2.7.8.5
   Glycerol-3-phosphate + CDP-1,2-dianteisopentadecanoylglycerol -> CMP + Dianteisopentadecanoylphosphatidylglycerophosphate  (cytosol)

93. isohexadecanoyl-phosphatidate cytidylyltransferase, EC 2.7.7.41
   CTP + 1,2-diisohexadecanoyl-sn-glycerol 3-phosphate <-> PPi + CDP-1,2-diisohexadecanoylglycerol  (cytosol)

94. isohexadecanoyl-CDPdiacylglycerol-serine O-phosphatidyltransferase, EC 2.7.8.8
   L-Serine + CDP-1,2-diisohexadecanoylglycerol -> CMP + H+ + Diisohexadecanoylphosphatidylserine  (cytosol)

95. isohexadecanoyl-CDPdiacylglycerol:sn-glycerol-3-phosphate 3-phosphatidyltransferase, EC 2.7.8.5
   Glycerol-3-phosphate + CDP-1,2-diisohexadecanoylglycerol -> CMP + Diisohexadecanoylphosphatidylglycerophosphate  (cytosol)

96. Glycerophosphodiester glycerophosphohydrolase, EC 3.1.4.46
   H2O + Glycerophosphodiester -> Alcohol + Glycerol-3-phosphate  (cytosol)

97. Glycerone phosphate phosphohydrolase (alkaline optimum), EC 3.1.3.1
   H2O + Glycerone-phosphate -> Phosphate + H+ + Glycerone  (cytosol)

98. sn-Glycero-3-phospho-1-inositol glycerophosphohydrolase, EC 3.1.4.44, 3.1.4.46
   H2O + sn-glycero-3-Phospho-1-inositol -> Glycerol-3-phosphate + L-Inositol  (cytosol)

99. 5-Methyltetrahyfrofolate:(acceptor) oxidoreductase, EC 1.5.1.20, 1.7.99.5
   5-10-Methylenetetrahydrofolate + FADH2 <-> FAD + 5-Methyltetrahydrofolate  (cytosol)

100. Phenol sulfate sulfohydrolase, EC 3.1.6.1
   H2O + Arylsulfate -> Sulfate + H+ + Phenol  (cytosol)

101. Sulfate adenyltransferase, EC 2.7.7.4
   H2O + ATP + GTP + Sulfate -> Phosphate + PPi + GDP + APS  (cytosol)

102. S-(5-deoxy-D-ribos-5-yl)-L-homocysteine homocysteine-lyase, EC 4.4.1.21
   H2O + S-Ribosylhomocysteine -> D-Ribose + Homocysteine  (cytosol)

103. alpha-D-Glucosiduronate glucuronohydrolase, EC 3.2.1.139
   H2O + alpha-D-Glucuronoside -> Alcohol + Glucuronate  (cytosol)

104. Lactose 6-phosphate galactohydrolase, EC 3.2.1.23
   H2O + Lactose-6-phosphate -> Phosphate + H+ + LACT  (cytosol)

105. Lactose galactohydrolase, EC 3.2.1.108, 3.2.1.23
   H2O + LACT -> D-Glucose + Galactose  (cytosol)

106. xylose isomerase, EC 5.3.1.5
   D-Glucose <-> D-Fructose  (cytosol)

107. ATP:D-fructose 6-phosphotransferase, EC 2.7.1.1, 2.7.1.4
   ATP + D-Fructose -> ADP + D-fructose-6-phosphate  (cytosol)

108. Amylomaltase (maltohexaose), EC 2.4.1.25
   Maltose + Maltohexaose <-> D-Glucose + Maltoheptaose  (cytosol)

109. beta-glucosidase (methyl-alpha-D-glucoside), EC 3.2.1.21
   H2O + alpha-Methyl-D-glucoside <-> D-Glucose + Methanol  (cytosol)

110. beta-glucosidase, EC 3.2.1.21
   H2O + beta-Methylglucoside <-> D-Glucose + Methanol  (cytosol)

111. aldose-1-epimerase, EC 5.1.3.3
   beta D-Galactose <-> Galactose  (cytosol)

112. N-Acyl-O-acetylneuraminate O-acetylesterase, EC 3.1.1.53
   H2O + N-Acetyl-O-acetylneuraminate -> Acetate + H+ + Neu5Ac  (cytosol)

113. Pyrimidine-5'-nucleotide phosphoribo(deoxyribo)hydrolase, EC 3.2.2.10
   H2O + Pyrimidine 5'-nucleotide -> 3 H+ + ribose-5-phosphate + Pyrimidine  (cytosol)

114. Purine nucleoside:orthophosphate ribosyltransferase, EC 2.4.2.1
   Phosphate + H+ + Nebularine <-> Purine + Ribose 1-phosphate  (cytosol)

115. Shikimate:NADP+ 5-oxidoreductase, EC 1.1.1.25
   NADPH + H+ + 5-Dehydroshikimate -> NADP + Shikimate  (cytosol)

116. D-O-Phosphoserine phosphohydrolase, EC 3.1.3.3
   H2O + D-O-Phosphoserine -> Phosphate + H+ + D-Serine  (cytosol)

117. 2-Propyn-1-al:NAD+ oxidoreductase, EC 1.2.1.3
   H2O + NAD + 2-Propyn-1-al -> NADH + 2 H+ + Propynoate  (cytosol)

118. dTDPglucose 4-epimerase, EC 5.1.3.2
   dTDPglucose <-> dTDP-galactose  (cytosol)

119. 2-Acetolactate methylmutase, EC 5.4.99.3, 1.1.1.86
   2-Oxo-3-hydroxyisovalerate -> ALCTT  (cytosol)

120. Hydrogen selenide:NADP+ oxidoreductase, EC 1.8.1.2
   4 NADPH + 2 H+ + Selenite -> 3 H2O + 4 NADP + Selenide  (cytosol)

121. Galactosylglycerol galactohydrolase, EC 3.2.1.23
   H2O + Galactosylglycerol -> Glycerol + Galactose  (cytosol)

122. Trihexosylceramide N-acetylhexosaminohydrolase, EC 3.2.1.52
   H2O + Globoside -> N-Acetyl-D-chondrosamine + Trihexosylceramide  (cytosol)

123. rxn03129, EC 1.3.99.-
   FADH2 + 3alpha,7alpha-Dihydroxy-5beta-cholest-24-enoyl-CoA -> FAD + 3alpha,7alpha-Dihydroxy-5beta-cholestanoyl-CoA  (cytosol)

124. rxn03148, EC 1.3.99.-
   FADH2 + 3alpha,7alpha,12alpha-Trihydroxy-5beta-cholest-24-enoyl-CoA -> FAD + 3alpha,7alpha,12alpha-Trihydroxy-5beta-cholestanoyl-CoA  (cytosol)

125. ATP:L-methione S-adenosyltransferase, EC 2.5.1.6
   H2O + ATP + Selenomethionine <-> Phosphate + PPi + Se-Adenosylselenomethionine  (cytosol)

126. rxn03282, EC 1.1.1.1
   NAD + 5beta-Cholestane-3alpha,7alpha,26-triol <-> NADH + H+ + 3alpha,7alpha-Dihydroxy-5beta-cholestan-26-al  (cytosol)

127. 3alpha,7alpha-Dihydroxy-5beta-cholestan-26-al:NAD+ oxidoreductase, EC 1.2.1.3
   H2O + NAD + 3alpha,7alpha-Dihydroxy-5beta-cholestan-26-al -> NADH + 2 H+ + 3alpha,7alpha-Dihydroxy-5beta-cholestanate  (cytosol)

128. ATP:adenylylsulfate 3'-phosphotransferase, EC 2.7.1.25
   ATP + Adenylylselenate <-> ADP + H+ + 3'-Phosphoadenylylselenate  (cytosol)

129. Undecaprenyl-diphospho-N-acetylmuramoyl-(N-acetylglucosamine)-, EC 6.3.1.2
   ATP + NH3 + Undecaprenyl-diphospho-N-acetylmuramoyl--N-acetylglucosamine-L-ala-D-glu-meso-2-6-diaminopimeloyl-D-ala-D-ala -> ADP + Phosphate + H+ + Undecaprenyl-diphospho-N-acetylmuramoyl-(N-acetylglucosamine)-L-alanyl-D-glutaminyl-meso-2,6-diaminopimeloyl-D-alanyl-D-alanine  (cytosol)

130. Gal-beta1->3GalNAc-beta1->4Gal-beta1->4Glc-beta1->1'Cer, EC 3.2.1.23
   H2O + GA1 -> Galactose + GA2  (cytosol)

131. beta-D-Galactosyl-1,4-beta-D-glucosylceramide, EC 3.2.1.52
   H2O + GA2 -> N-Acetyl-D-chondrosamine + LacCer  (cytosol)

132. Acylneuraminyl hydrolase, EC 3.2.1.18
   H2O + GQ1 -> Neu5Ac + GT1b  (cytosol)

133. rxn03467, EC 3.2.1.18
   H2O + GT1b -> Neu5Ac + GD1b  (cytosol)

134. rxn03548, EC 1.1.1.1
   trans-3-Chloro-2-propene-1-ol -> 2 H+ + 3-Chloroallyl aldehyde  (cytosol)

135. ADPglucose:sn-glycerol-3-phosphate 2-beta-D-glucosyltransferase, EC 1.2.1.3
   H2O + 3-Chloroallyl aldehyde -> 3 H+ + cis-3-Chloroacrylic acid  (cytosol)

136. rxn03549, EC 1.1.1.1
   cis-3-Chloro-2-propene-1-ol -> 2 H+ + 3-Chloroallyl aldehyde  (cytosol)

137. UDPMurAc(oyl-L-Ala-D-gamma-Glu-L-Lys-D-Ala-D-Ala):undecaprenyl-, EC 2.7.8.13
   Undecaprenylphosphate + UDP-N-acetylmuramoyl-L-alanyl-D-glutamyl-L-lysyl-D-alanyl-D-alanine <-> UMP + N-acetylmuramoyl-L-alanyl-D-glutamyl-L-lysyl-D-alanyl-D-alanine-diphosphoundecaprenol  (cytosol)

138. UDP-N-acetylglucosamine-N-acetylmuramyl-(pentapeptide)pyrophosphoryl-undecaprenol N-acetylglucosamine transferase, EC 2.4.1.227
   UDP-N-acetylglucosamine + N-acetylmuramoyl-L-alanyl-D-glutamyl-L-lysyl-D-alanyl-D-alanine-diphosphoundecaprenol <-> UDP + Undecaprenyl-diphospho-N-acetylmuramoyl-(N-acetylglucosamine)-L-alanyl-D-glutamyl-L-lysyl-D-alanyl-D-alanine  (cytosol)

139. Undecaprenyl-diphospho-N-acetylmuramoyl-(N-acetylglucosamine)-, EC 6.3.1.2
   ATP + NH3 + Undecaprenyl-diphospho-N-acetylmuramoyl-(N-acetylglucosamine)-L-alanyl-D-glutamyl-L-lysyl-D-alanyl-D-alanine -> ADP + Phosphate + H+ + Undecaprenyl-diphospho-N-acetylmuramoyl-(N-acetylglucosamine)-L-alanyl-D-glutaminyl-L-lysyl-D-alanyl-D-alanine  (cytosol)

140. nitric oxide, NAD(P)H2:oxygen oxidoreductase, EC 1.14.12.17
   NADH + 2 O2 + 2 NO -> NAD + H+ + 2 Nitrate  (cytosol)

141. nitric oxide, NADPH2:oxygen oxidoreductase, EC 1.14.12.17
   NADPH + 2 O2 + 2 NO -> NADP + H+ + 2 Nitrate  (cytosol)

142. rxn04286
   dTDP-4-oxo-6-deoxy-D-glucose <-> dTDP-3-oxo-6-deoxy-D-glucose  (cytosol)

143. rxn04866, EC 1.1.1.271
   NADPH + H+ + GDP-4-keto-6-L-deoxygalactose -> NADP + GDP-L-fucose  (cytosol)

144. di-trans,poly-cis-decaprenyl-diphosphate:isopentenyl-diphosphate, EC 2.5.1.31
   Isopentenyldiphosphate + all trans Decaprenyl diphosphate -> PPi + Bactoprenyl diphosphate  (cytosol)

145. murein polymerizing transglycosylase 2 (three linked units)
   Undecaprenyl-diphospho-N-acetylmuramoyl--N-acetylglucosamine-L-ala-D-glu-meso-2-6-diaminopimeloyl-D-ala-D-ala + two linked disacharide pentapeptide murein units (uncrosslinked, middle of chain) <-> Bactoprenyl diphosphate + three linked disacharide pentapeptide murein units (uncrosslinked, middle of chain)  (cytosol)

146. murein crosslinking transpeptidase 1A:(A2pm->D-ala) (periplasm)
   three linked disacharide pentapeptide murein units (uncrosslinked, middle of chain) <-> 2 D-Alanine + three disacharide linked murein units (pentapeptide crosslinked tetrapeptide (A2pm->D-ala) tetrapeptide corsslinked tetrapeptide (A2pm->D-ala)) (middle of chain)  (cytosol)

147. murein D,D-carboxypeptidase (murein5px4p) (periplasm), EC 3.4.16.4
   H2O + two disacharide linked murein units, pentapeptide crosslinked tetrapeptide (A2pm->D-ala) (middle of chain) <-> D-Alanine + two disacharide linked murein units, tetrapeptide corsslinked tetrapeptide (A2pm->D-ala) (middle of chain)  (cytosol)

148. murein D,D-carboxypeptidase (murein5px4px4p) (periplasm), EC 3.4.16.4
   H2O + three disacharide linked murein units (pentapeptide crosslinked tetrapeptide (A2pm->D-ala) tetrapeptide corsslinked tetrapeptide (A2pm->D-ala)) (middle of chain) <-> D-Alanine + three disacharide linked murein units (tetrapeptide crosslinked tetrapeptide (A2pm->D-ala) & tetrapeptide corsslinked tetrapeptide (A2pm->D-ala)) (middle of chain)  (cytosol)

149. murein D,D-carboxypeptidase (murein5p5p) (periplasm), EC 3.4.16.4
   H2O + two linked disacharide pentapeptide murein units (uncrosslinked, middle of chain) <-> D-Alanine + two linked disacharide pentapeptide and tetrapeptide murein units (uncrosslinked, middle of chain)  (cytosol)

150. murein D,D-carboxypeptidase (murein5p4p) (periplasm), EC 3.4.16.4
   H2O + two linked disacharide pentapeptide and tetrapeptide murein units (uncrosslinked, middle of chain) <-> D-Alanine + two linked disacharide tetrapeptide murein units (uncrosslinked, middle of chain)  (cytosol)